A KEGG organism pathway
Organism: Lysobacter yananisis (Prokaryotes > Bacteria > other Gammaproteobacteria > Lysobacter)
Derived from the reference map by orthology, which does not show that the pathway is active here.

[Reactions]
* trans-Cinnamate => cis-3-(3-Carboxyethenyl)-3,5-cyclohexadiene-1,2-diol. trans-Cinnamate + Oxygen + NADH + H+ <=> cis-3-(3-Carboxyethenyl)-3,5-cyclohexadiene-1,2-diol + NAD+ (R06783, EC 1.14.12.19). Catalysed by 3-phenylpropionate/trans-cinnamate dioxygenase ferredoxin component: RDV84_00505.
* trans-3-Hydroxycinnamate => trans-2,3-Dihydroxycinnamate. trans-3-Hydroxycinnamate + Oxygen + NADH + H+ <=> trans-2,3-Dihydroxycinnamate + H2O + NAD+ (R06787, EC 1.14.13.127). Catalysed by 3-(3-hydroxy-phenyl)propionate hydroxylase: RDV84_07065.
* 3-(3-Hydroxyphenyl)propanoic acid => 3-(2,3-Dihydroxyphenyl)propanoate. 3-(3-Hydroxyphenyl)propanoic acid + Oxygen + NADH + H+ <=> 3-(2,3-Dihydroxyphenyl)propanoate + H2O + NAD+ (R06786, EC 1.14.13.127). Catalysed by 3-(3-hydroxy-phenyl)propionate hydroxylase: RDV84_07065.
* Phenylpropanoate => cis-3-(Carboxy-ethyl)-3,5-cyclo-hexadiene-1,2-diol. Phenylpropanoate + Oxygen + NADH + H+ <=> cis-3-(Carboxy-ethyl)-3,5-cyclo-hexadiene-1,2-diol + NAD+ (R06782, EC 1.14.12.19). Catalysed by 3-phenylpropionate/trans-cinnamate dioxygenase ferredoxin component: RDV84_00505.
* Phenylpyruvate <=> L-Phenylalanine. L-Phenylalanine + 2-Oxoglutarate <=> Phenylpyruvate + L-Glutamate (R00694, EC 2.6.1.1, 2.6.1.9). Catalysed by aspartate aminotransferase: RDV84_14190; histidinol-phosphate aminotransferase: hisC (RDV84_17550), hisC (RDV84_22580).
* D-Phenylalanine => Phenylpyruvate. D-Phenylalanine + H2O + Quinone <=> Phenylpyruvate + Ammonia + Hydroquinone (R01374, EC 1.4.5.1). Catalysed by D-amino-acid dehydrogenase: RDV84_03215, RDV84_24840.
* Phenylpyruvate => 2-Hydroxyphenylacetate. Phenylpyruvate + Oxygen <=> 2-Hydroxyphenylacetate + CO2 (R01372, EC 1.13.11.27). Catalysed by 4-hydroxyphenylpyruvate dioxygenase: hppD (RDV84_11535).
* Phenylacetaldehyde <=> Phenylacetic acid. Phenylacetaldehyde + NAD+ + H2O <=> Phenylacetic acid + NADH + H+ (R02536, EC 1.2.1.39). Catalysed by phenylacetaldehyde dehydrogenase: RDV84_07040.
* 2-Phenylacetamide => Phenylacetic acid. 2-Phenylacetamide + H2O <=> Phenylacetic acid + Ammonia (R02540, EC 3.5.1.4). Catalysed by amidase: RDV84_14130.
* L-Phenylalanine => 2-Phenylacetamide. L-Phenylalanine + Oxygen <=> 2-Phenylacetamide + CO2 (R00698, EC 1.11.1.21). Catalysed by catalase-peroxidase: katG (RDV84_12720), katG (RDV84_16395).
* L-Phenylalanine => L-Tyrosine. Tetrahydrobiopterin + L-Phenylalanine + Oxygen <=> Dihydrobiopterin + L-Tyrosine + H2O (R01795, EC 1.14.16.1). Catalysed by phenylalanine-4-hydroxylase: phhA (RDV84_07270).

Name of this pathway: Phenylalanine metabolism - Lysobacter yananisis
KEGG pathway lya00360
Class: Metabolism > Amino acid metabolism
